A KEGG organism pathway
Organism: Xanthomonas cannabis DAR41331
The steps and any description are KEGG's general ones. This genome's genes are matched to them by orthology.
Only part of this genome's gene assignments is listed here.

Reactions:
Phosphatidylcholine => 1-Acyl-sn-glycero-3-phosphocholine. Phosphatidylcholine + H2O <=> 1-Acyl-sn-glycero-3-phosphocholine + Fatty acid (R01315, EC 3.1.1.4). Catalysed by phospholipase A1/A2: RZV17_07360.
Phosphatidylcholine => 2-Acyl-sn-glycero-3-phosphocholine. Phosphatidylcholine + H2O <=> 2-Acyl-sn-glycero-3-phosphocholine + Fatty acid (R01316, EC 3.1.1.32). Catalysed by phospholipase A1/A2: RZV17_07360.
sn-Glycerol 3-phosphate => 1-Acyl-sn-glycerol 3-phosphate. sn-Glycerol 3-phosphate + Acyl-CoA <=> 1-Acyl-sn-glycerol 3-phosphate + CoA (R00851, EC 2.3.1.15). Catalysed by glycerol-3-phosphate O-acyltransferase: plsB (RZV17_19650).
Phosphatidylserine => 2-Acyl-sn-glycero-3-phosphoserine. Phosphatidylserine + H2O <=> 2-Acyl-sn-glycero-3-phosphoserine + Fatty acid (R04034, EC 3.1.1.32). Catalysed by phospholipase A1/A2: RZV17_07360.
Phosphatidylethanolamine => 1-Acyl-sn-glycero-3-phosphoethanolamine. Phosphatidylethanolamine + H2O <=> 1-Acyl-sn-glycero-3-phosphoethanolamine + Fatty acid (R02053, EC 3.1.1.4). Catalysed by phospholipase A1/A2: RZV17_07360.
Phosphatidylethanolamine => 2-Acyl-sn-glycero-3-phosphoethanolamine. Phosphatidylethanolamine + H2O <=> 2-Acyl-sn-glycero-3-phosphoethanolamine + Fatty acid (R02054, EC 3.1.1.32). Catalysed by phospholipase A1/A2: RZV17_07360.

This pathway is Glycerophospholipid metabolism - Xanthomonas cannabis DAR41331.
KEGG pathway xcd00564
Class: Metabolism > Lipid metabolism
